A KEGG organism pathway
Organism: Ralstonia nicotianae (Prokaryotes > Bacteria > Betaproteobacteria > Ralstonia)
The steps and any description are KEGG's general ones. This genome's genes are matched to them by orthology.

Genes
* secY (GO999_01920): preprotein translocase subunit SecY [K03076]
* secE (GO999_01715): preprotein translocase subunit SecE [K03073]
* secG (GO999_06555): preprotein translocase subunit SecG [K03075]
* secD (GO999_03375): protein translocase subunit SecD [K03072]
* secF (GO999_03370): protein translocase subunit SecF [K03074]
* yajC (GO999_03380): preprotein translocase subunit YajC [K03210]
* yidC (GO999_16685): membrane protein insertase YidC [K03217]
* secA (GO999_02780): preprotein translocase subunit SecA [K03070; EC 7.4.2.8]
* secB (GO999_14895): protein-export chaperone SecB [K03071]
* GO999_02900: signal recognition particle protein [K03106; EC 3.6.5.4]
* ffs (GO999_10465): signal recognition particle sRNA small type [K01983]
* ftsY (GO999_14750): signal recognition particle-docking protein FtsY [K03110]
* tatA (GO999_02210): Sec-independent protein translocase subunit TatA [K03116]
* tatB (GO999_02215): Sec-independent protein translocase subunit TatB [K03117]
* tatC (GO999_02220): twin-arginine translocase subunit TatC [K03118]
* lepB (GO999_08200): signal peptidase I [K03100; EC 3.4.21.89]
* lepB (GO999_11180): signal peptidase I [K03100; EC 3.4.21.89]
* GO999_04370: lipoprotein signal peptidase [K03101; EC 3.4.23.36]

Name of this pathway: Protein export - Ralstonia nicotianae
KEGG pathway rnc03060
Class: Genetic Information Processing > Folding, sorting and degradation
